Fatty acid metabolism in Schizosaccharomyces pombe
Subsystem of Schizosaccharomyces_pombe (Yeast-Species-GEMs, models), a genome-scale metabolic model of Schizosaccharomyces pombe. It holds 58 reactions and 16 genes.

1. acetyl-CoA C-acetyltransferase (r_0103), EC 2.3.1.9
   2 acetyl-CoA ⇌ acetoacetyl-CoA + CoA  (cytoplasm)
   Genes: THIL_SCHPO
   MetaNetX MNXR95194

2. acetyl-CoA C-acetyltransferase (r_0104), EC 2.3.1.9
   2 acetyl-CoA ⇌ acetoacetyl-CoA + CoA  (mitochondrion)
   Genes: THIL_SCHPO
   MetaNetX MNXR95194

3. acetyl-Coa carboxylase (r_0108), EC 6.3.4.14, 6.4.1.2
   acetyl-CoA + ATP + bicarbonate → ADP + H+ + malonyl-CoA + phosphate  (mitochondrion)
   Genes: ACAC_SCHPO
   KEGG R00742; MetaNetX MNXR95219

4. acetyl-CoA carboxylase, reaction (r_0109), EC 6.3.4.14
   acetyl-CoA + ATP + bicarbonate → ADP + H+ + malonyl-CoA + phosphate  (cytoplasm)
   Genes: BPL1_SCHPO and ACAC_SCHPO
   KEGG R00742; MetaNetX MNXR95219

5. fatty-acyl-CoA synthase (n-C16:0CoA) (r_2140), EC 2.3.1.86
   acetyl-CoA + 21 H+ + 7 malonyl-CoA + 14 NADPH → 7 CO2 + 7 CoA + 7 H2O + 14 NADP(+) + palmitoyl-CoA  (cytoplasm)
   Genes: FAS1_SCHPO and FAS2_SCHPO

6. fatty-acyl-CoA synthase (n-C18:0CoA) (r_2141), EC 2.3.1.86
   acetyl-CoA + 24 H+ + 8 malonyl-CoA + 16 NADPH → 8 CO2 + 8 CoA + 8 H2O + 16 NADP(+) + stearoyl-CoA  (cytoplasm)
   Genes: FAS1_SCHPO and FAS2_SCHPO

7. B-ketoacyl-ACP synthase (acetoacetyl-ACP) (r_2142), EC 2.3.1.41
   acetyl-ACP + carboxyacetyl-ACP + H+ → CO2 + ACP1 + acetoacetyl-ACP  (mitochondrion)
   Genes: OXSM_SCHPO and ACPM_SCHPO

8. 3-oxoacyl-ACP reductase (3-hydroxybutanoyl-ACP) (r_2145), EC 1.1.1.100
   H+ + NADPH + acetoacetyl-ACP → NADP(+) + 3-hydroxybutanoyl-ACP  (mitochondrion)
   Genes: FABG_SCHPO

9. enoyl-ACP reductase (butanoyl-ACP) (r_2151), EC 1.3.1.104
   H+ + NADPH + trans-but-2-enoyl-ACP → NADP(+) + butanoyl-ACP  (mitochondrion)
   Genes: ETR1_SCHPO

10. B-ketoacyl-ACP synthase (3-oxo-hexanoyl-ACP) (r_2143), EC 2.3.1.41
   carboxyacetyl-ACP + H+ + butanoyl-ACP → CO2 + ACP1 + 3-oxo-hexanoyl-ACP  (mitochondrion)
   Genes: OXSM_SCHPO and ACPM_SCHPO

11. 3-oxoacyl-ACP reductase (3-hydroxyhexanoyl-ACP) (r_2146), EC 1.1.1.100
   H+ + NADPH + 3-oxo-hexanoyl-ACP → NADP(+) + 3-hydroxyhexanoyl-ACP  (mitochondrion)
   Genes: FABG_SCHPO

12. enoyl-ACP reductase (hexanoyl-ACP) (r_2152), EC 1.3.1.104
   H+ + NADPH + trans-hex-2-enoyl-ACP → NADP(+) + hexanoyl-ACP  (mitochondrion)
   Genes: ETR1_SCHPO

13. B-ketoacyl-ACP synthase (3-oxo-octanoyl-ACP) (r_2144), EC 2.3.1.41
   carboxyacetyl-ACP + H+ + hexanoyl-ACP → CO2 + ACP1 + 3-oxo-octanoyl-ACP  (mitochondrion)
   Genes: OXSM_SCHPO and ACPM_SCHPO

14. 3-oxoacyl-ACP reductase (3-hydroxyoctanoyl-ACP) (r_2147), EC 1.1.1.100
   H+ + NADPH + 3-oxo-octanoyl-ACP → NADP(+) + 3-hydroxyoctanoyl-ACP  (mitochondrion)
   Genes: FABG_SCHPO

15. enoyl-ACP reductase (octanoyl-ACP) (r_2153), EC 1.3.1.104
   H+ + NADPH + trans-oct-2-enoyl-ACP → NADP(+) + octanoyl-ACP  (mitochondrion)
   Genes: ETR1_SCHPO

16. B-ketoacyl-CoA reductase ((S)-3-hydroxytetradecanoyl-CoA) (r_2161), EC 1.1.1.330
   H+ + 3-oxotetradecanoyl-CoA + NADPH → NADP(+) + (S)-3-hydroxytetradecanoyl-CoA  (endoplasmic reticulum membrane)
   Genes: MKAR_SCHPO

17. B-hydroxyacyl-CoA dehydratase (trans-tetradec-2-enoyl-CoA) (r_2168), EC 4.2.1.134
   (S)-3-hydroxytetradecanoyl-CoA ⇌ H2O + trans-tetradec-2-enoyl-CoA  (endoplasmic reticulum membrane)
   Genes: HACD_SCHPO
   MetaNetX MNXR97891

18. trans-2-enoyl-CoA reductase (n-C14:0CoA) (r_2175), EC 1.3.1.93
   H+ + NADPH + trans-tetradec-2-enoyl-CoA → myristoyl-CoA + NADP(+)  (endoplasmic reticulum membrane)
   Genes: YN67_SCHPO
   MetaNetX MNXR95374

19. fatty-acid--CoA ligase (tetradecanoate), ER membrane (r_2195), EC 6.2.1.3
   CoA + ATP + myristate ⇌ myristoyl-CoA + AMP + diphosphate  (endoplasmic reticulum membrane)
   Genes: LCF1_SCHPO or LCF2_SCHPO
   MetaNetX MNXR126663

20. B-ketoacyl-CoA reductase ((S)-3-hydroxypalmitoyl-CoA) (r_2162), EC 1.1.1.330
   H+ + 3-oxopalmitoyl-CoA + NADPH → NADP(+) + (S)-3-hydroxypalmitoyl-CoA  (endoplasmic reticulum membrane)
   Genes: MKAR_SCHPO

21. B-hydroxyacyl-CoA dehydratase (trans-hexadec-2-enoyl-CoA) (r_2169), EC 4.2.1.134
   (S)-3-hydroxypalmitoyl-CoA ⇌ H2O + trans-hexadec-2-enoyl-CoA  (endoplasmic reticulum membrane)
   Genes: HACD_SCHPO

22. trans-2-enoyl-CoA reductase (n-C16:0CoA) (r_2176), EC 1.3.1.93
   H+ + NADPH + trans-hexadec-2-enoyl-CoA → palmitoyl-CoA + NADP(+)  (endoplasmic reticulum membrane)
   Genes: YN67_SCHPO

23. elongase II (3-oxooctadecanoyl-CoA) (r_2156), EC 2.3.1.199
   malonyl-CoA + H+ + palmitoyl-CoA → CO2 + CoA + 3-oxooctadecanoyl-CoA  (endoplasmic reticulum membrane)
   Genes: ELOH1_SCHPO
   MetaNetX MNXR94939

24. B-ketoacyl-CoA reductase (3-hydroxyoctadecanoyl-CoA) (r_2163), EC 1.1.1.330
   H+ + 3-oxooctadecanoyl-CoA + NADPH → NADP(+) + 3-hydroxyoctadecanoyl-CoA  (endoplasmic reticulum membrane)
   Genes: MKAR_SCHPO
   MetaNetX MNXR103465

25. B-hydroxyacyl-CoA dehydratase (trans-octadec-2-enoyl-CoA) (r_2170), EC 4.2.1.134
   3-hydroxyoctadecanoyl-CoA ⇌ H2O + trans-octadec-2-enoyl-CoA  (endoplasmic reticulum membrane)
   Genes: HACD_SCHPO
   MetaNetX MNXR103466

26. trans-2-enoyl-CoA reductase (n-C18:0CoA) (r_2177), EC 1.3.1.93
   H+ + NADPH + trans-octadec-2-enoyl-CoA → stearoyl-CoA + NADP(+)  (endoplasmic reticulum membrane)
   Genes: YN67_SCHPO
   MetaNetX MNXR97895

27. elongase II or III (3-oxoicosanoyl-CoA) (r_2157), EC 2.3.1.199
   malonyl-CoA + H+ + stearoyl-CoA → CO2 + CoA + 3-oxoicosanoyl-CoA  (endoplasmic reticulum membrane)
   Genes: ELOH1_SCHPO
   MetaNetX MNXR103450

28. B-ketoacyl-CoA reductase (3-hydroxyicosanoyl-CoA) (r_2164), EC 1.1.1.330
   H+ + 3-oxoicosanoyl-CoA + NADPH → NADP(+) + 3-hydroxyicosanoyl-CoA  (endoplasmic reticulum membrane)
   Genes: MKAR_SCHPO
   MetaNetX MNXR103451

29. B-hydroxyacyl-CoA dehydratase (trans-icos-2-enoyl-CoA) (r_2171), EC 4.2.1.134
   3-hydroxyicosanoyl-CoA ⇌ H2O + trans-icos-2-enoyl-CoA  (endoplasmic reticulum membrane)
   Genes: HACD_SCHPO

30. trans-2-enoyl-CoA reductase (n-C20:0CoA) (r_2178), EC 1.3.1.93
   H+ + NADPH + trans-icos-2-enoyl-CoA → icosanoyl-CoA + NADP(+)  (endoplasmic reticulum membrane)
   Genes: YN67_SCHPO

31. elongase II or III (3-oxodocosanoyl-CoA) (r_2158), EC 2.3.1.199
   malonyl-CoA + H+ + icosanoyl-CoA → CO2 + CoA + 3-oxodocosanoyl-CoA  (endoplasmic reticulum membrane)
   Genes: ELOH1_SCHPO

32. B-ketoacyl-CoA reductase (3-hydroxydocosanoyl-CoA) (r_2165), EC 1.1.1.330
   H+ + 3-oxodocosanoyl-CoA + NADPH → NADP(+) + 3-hydroxydocosanoyl-CoA  (endoplasmic reticulum membrane)
   Genes: MKAR_SCHPO
   MetaNetX MNXR103455

33. B-hydroxyacyl-CoA dehydratase (trans-docos-2-enoyl-CoA) (r_2172), EC 4.2.1.134
   3-hydroxydocosanoyl-CoA ⇌ H2O + trans-docos-2-enoyl-CoA  (endoplasmic reticulum membrane)
   Genes: HACD_SCHPO

34. trans-2-enoyl-CoA reductase (n-C22:0CoA) (r_2179), EC 1.3.1.93
   H+ + NADPH + trans-docos-2-enoyl-CoA → docosanoyl-CoA + NADP(+)  (endoplasmic reticulum membrane)
   Genes: YN67_SCHPO

35. elongase II or III (3-oxotetracosanoyl-CoA) (r_2159), EC 2.3.1.199
   malonyl-CoA + H+ + docosanoyl-CoA → CO2 + CoA + 3-oxotetracosanoyl-CoA  (endoplasmic reticulum membrane)
   Genes: ELOH1_SCHPO

36. B-ketoacyl-CoA reductase (3-hydroxytetracosanoyl-CoA) (r_2166), EC 1.1.1.330
   H+ + 3-oxotetracosanoyl-CoA + NADPH → NADP(+) + 3-hydroxytetracosanoyl-CoA  (endoplasmic reticulum membrane)
   Genes: MKAR_SCHPO
   MetaNetX MNXR103459

37. B-hydroxyacyl-CoA dehydratase (trans-tetracos-2-enoyl-CoA) (r_2173), EC 4.2.1.134
   3-hydroxytetracosanoyl-CoA ⇌ H2O + trans-tetracos-2-enoyl-CoA  (endoplasmic reticulum membrane)
   Genes: HACD_SCHPO

38. trans-2-enoyl-CoA reductase (n-C24:0CoA) (r_2180), EC 1.3.1.93
   H+ + NADPH + trans-tetracos-2-enoyl-CoA → tetracosanoyl-CoA + NADP(+)  (endoplasmic reticulum membrane)
   Genes: YN67_SCHPO

39. stearoyl-CoA desaturase (n-C18:0CoA -> n-C18:1CoA), ER membrane (r_2183), EC 1.14.19.1
   H+ + stearoyl-CoA + oxygen + NADH → 2 H2O + NAD + oleoyl-CoA  (endoplasmic reticulum membrane)
   Genes: ACO1_SCHPO

40. fatty-acid--CoA ligase (octadecenoate), ER membrane (r_2199), EC 6.2.1.3
   CoA + ATP + oleate ⇌ oleoyl-CoA + AMP + diphosphate  (endoplasmic reticulum membrane)
   Genes: LCF1_SCHPO or LCF2_SCHPO
   MetaNetX MNXR122919

41. fatty-acid--CoA ligase (octadecanoate), ER membrane (r_2198), EC 6.2.1.3
   CoA + ATP + stearate ⇌ stearoyl-CoA + AMP + diphosphate  (endoplasmic reticulum membrane)
   Genes: LCF1_SCHPO or LCF2_SCHPO
   MetaNetX MNXR99164

42. palmitoyl-CoA desaturase (n-C16:0CoA -> n-C16:1CoA), ER membrane (r_2182), EC 1.14.19.1
   H+ + palmitoyl-CoA + oxygen + NADH → 2 H2O + palmitoleoyl-CoA(4-) + NAD  (endoplasmic reticulum membrane)
   Genes: ACO1_SCHPO

43. fatty-acid--CoA ligase (hexadecenoate), ER membrane (r_2197), EC 6.2.1.3
   CoA + ATP + palmitoleate ⇌ palmitoleoyl-CoA(4-) + AMP + diphosphate  (endoplasmic reticulum membrane)
   Genes: LCF1_SCHPO or LCF2_SCHPO
   MetaNetX MNXR126667

44. fatty-acid--CoA ligase (hexadecanoate), ER membrane (r_2196), EC 6.2.1.3
   CoA + ATP + palmitate ⇌ palmitoyl-CoA + AMP + diphosphate  (endoplasmic reticulum membrane)
   Genes: LCF1_SCHPO or LCF2_SCHPO
   MetaNetX MNXR99153

45. B-ketoacyl-CoA reductase ((S)-3-hydroxyhexacosanoyl-CoA) (r_2167), EC 1.1.1.330
   H+ + 3-oxohexacosanoyl-CoA + NADPH → NADP(+) + (S)-3-hydroxyhexacosanoyl-CoA  (endoplasmic reticulum membrane)
   Genes: MKAR_SCHPO

46. B-hydroxyacyl-CoA dehydratase (trans-hexacos-2-enoyl-CoA) (r_2174), EC 4.2.1.134
   (S)-3-hydroxyhexacosanoyl-CoA ⇌ H2O + trans-hexacos-2-enoyl-CoA  (endoplasmic reticulum membrane)
   Genes: HACD_SCHPO

47. trans-2-enoyl-CoA reductase (n-C26:0CoA) (r_2181), EC 1.3.1.93
   H+ + NADPH + trans-hexacos-2-enoyl-CoA → NADP(+) + hexacosanoyl-CoA  (endoplasmic reticulum membrane)
   Genes: YN67_SCHPO
   MetaNetX MNXR118013

48. fatty-acid--CoA ligase (dodecanoate), ER membrane (r_2194), EC 6.2.1.3
   CoA + ATP + laurate ⇌ lauroyl-CoA + AMP + diphosphate  (endoplasmic reticulum membrane)
   Genes: LCF1_SCHPO or LCF2_SCHPO
   MetaNetX MNXR120051

49. fatty-acid--CoA ligase (dodecanoate), lipid particle (r_2200), EC 6.2.1.3
   CoA + ATP + laurate ⇌ diphosphate + AMP + lauroyl-CoA  (lipid particle)
   Genes: LCF1_SCHPO or LCF2_SCHPO
   MetaNetX MNXR120051

50. fatty-acid--CoA ligase (tetradecanoate), lipid particle (r_2201), EC 6.2.1.3
   CoA + ATP + myristate ⇌ diphosphate + AMP + myristoyl-CoA  (lipid particle)
   Genes: LCF1_SCHPO or LCF2_SCHPO
   MetaNetX MNXR126663

51. fatty-acid--CoA ligase (hexadecanoate), lipid particle (r_2202), EC 6.2.1.3
   CoA + ATP + palmitate ⇌ diphosphate + AMP + palmitoyl-CoA  (lipid particle)
   Genes: LCF1_SCHPO or LCF2_SCHPO
   MetaNetX MNXR99153

52. fatty-acid--CoA ligase (hexadecenoate), lipid particle (r_2203), EC 6.2.1.3
   CoA + ATP + palmitoleate ⇌ diphosphate + AMP + palmitoleoyl-CoA(4-)  (lipid particle)
   Genes: LCF1_SCHPO or LCF2_SCHPO
   MetaNetX MNXR126667

53. fatty-acid--CoA ligase (octadecanoate), lipid particle (r_2204), EC 6.2.1.3
   CoA + ATP + stearate ⇌ diphosphate + AMP + stearoyl-CoA  (lipid particle)
   Genes: LCF1_SCHPO or LCF2_SCHPO
   MetaNetX MNXR99164

54. fatty-acid--CoA ligase (octadecenoate), lipid particle (r_2205), EC 6.2.1.3
   CoA + ATP + oleate ⇌ diphosphate + AMP + oleoyl-CoA  (lipid particle)
   Genes: LCF1_SCHPO or LCF2_SCHPO
   MetaNetX MNXR122919

55. fatty-acid--CoA ligase (arachidate), cell envelope (r_2209), EC 6.2.1.3
   ATP + CoA + arachidate ⇌ AMP + diphosphate + icosanoyl-CoA  (cell envelope)
   Genes: LCF1_SCHPO or LCF2_SCHPO

56. fatty-acid--CoA ligase (behenate), cell envelope (r_2210), EC 6.2.1.3
   ATP + CoA + behenate ⇌ AMP + diphosphate + docosanoyl-CoA  (cell envelope)
   Genes: LCF1_SCHPO or LCF2_SCHPO

57. fatty-acid--CoA ligase (lignoceric acid), cell envelope (r_2211), EC 6.2.1.3
   ATP + CoA + lignoceric acid ⇌ AMP + diphosphate + tetracosanoyl-CoA  (cell envelope)
   Genes: LCF1_SCHPO or LCF2_SCHPO
   MetaNetX MNXR126665

58. fatty-acid--CoA ligase (cerotic acid), cell envelope (r_2212), EC 6.2.1.3
   ATP + CoA + cerotic acid ⇌ AMP + diphosphate + hexacosanoyl-CoA  (cell envelope)
   Genes: LCF1_SCHPO or LCF2_SCHPO
   MetaNetX MNXR128076

Genes: THIL_SCHPO, ACAC_SCHPO, BPL1_SCHPO, FAS1_SCHPO, FAS2_SCHPO, OXSM_SCHPO, ACPM_SCHPO, FABG_SCHPO, ETR1_SCHPO, ELOH1_SCHPO, MKAR_SCHPO, HACD_SCHPO, YN67_SCHPO, ACO1_SCHPO, LCF1_SCHPO, LCF2_SCHPO